One subsystem of EMBL GEMs Maribacter stanieri DSM 19891, a genome-scale metabolic model of Maribacter stanieri DSM 19891: 42 reactions and 25 genes.
The model file names no subsystems; reactions are grouped by the subsystem or pathway that their identifiers have in BiGG, VMH, KEGG or MetaCyc, so a group may be only a fragment of its pathway.

- 3-Oxododecanoyl-CoA + CoA -> Acetyl-CoA + Decanoyl-CoA (n-C10:0CoA) in the cytosol. Acetyl-CoA C-acyltransferase (decanoyl-CoA) (r) (EC 2.3.1.9), encoded by BM296_RS12120.
- 2 Acetyl-CoA <-> Acetoacetyl-CoA + CoA in the cytosol. Acetyl-CoA C-acetyltransferase (EC 2.3.1.9), encoded by pcaF or BM296_RS12120 or BM296_RS13820.
- Acetoacetyl-CoA + H+ + NADH <-> (S)-3-Hydroxybutanoyl-CoA + NAD+ in the cytosol. 3-hydroxyacyl-CoA dehydrogenase (acetoacetyl-CoA) (EC 1.1.1.35), encoded by BM296_RS11435.
- (S)-3-Hydroxybutanoyl-CoA <-> Crotonoyl-CoA + H2O in the cytosol. 3-hydroxyacyl-CoA dehydratase (3-hydroxybutanoyl-CoA) (EC 4.2.1.55), encoded by BM296_RS04590 or BM296_RS10655.
- Butanoyl-CoA + FAD <-> Crotonoyl-CoA + FADH2 in the cytosol. Acyl-CoA dehydrogenase (butanoyl-CoA) (EC 1.3.99.3), encoded by BM296_RS17015.
- Acetyl-CoA + Butanoyl-CoA <-> 3-Oxohexanoyl-CoA + CoA in the cytosol. Acetyl-CoA C-acyltransferase (butanoyl-CoA) (r) (EC 2.3.1.9), encoded by BM296_RS12120.
- 3-Oxohexanoyl-CoA + H+ + NADH <-> (S)-3-Hydroxyhexanoyl-CoA + NAD+ in the cytosol. 3-hydroxyacyl-CoA dehydrogenase (3-oxohexanoyl-CoA) (EC 1.1.1.35), encoded by BM296_RS11435 or BM296_RS12115.
- (S)-3-Hydroxyhexanoyl-CoA <-> H2O + Trans-Hex-2-enoyl-CoA in the cytosol. 3-hydroxyacyl-CoA dehydratase (3-hydroxyhexanoyl-CoA) (EC 4.2.1.74), encoded by BM296_RS04590 or BM296_RS10655.
- FAD + Hexanoyl-CoA (n-C6:0CoA) <-> FADH2 + Trans-Hex-2-enoyl-CoA in the cytosol. Acyl-CoA dehydrogenase (hexanoyl-CoA) (EC 1.3.99.3), encoded by BM296_RS17015.
- Acetyl-CoA + Hexanoyl-CoA (n-C6:0CoA) <-> 3-Oxooctanoyl-CoA + CoA in the cytosol. Acetyl-CoA C-acyltransferase (hexanoyl-CoA) (r) (EC 2.3.1.9), encoded by BM296_RS12120.
- 3-Oxooctanoyl-CoA + H+ + NADH <-> (S)-3-Hydroxyoctanoyl-CoA + NAD+ in the cytosol. 3-hydroxyacyl-CoA dehydrogenase (3-oxooctanoyl-CoA) (EC 1.1.1.35), encoded by BM296_RS11435 or BM296_RS12115.
- (S)-3-Hydroxyoctanoyl-CoA <-> H2O + Trans-Oct-2-enoyl-CoA in the cytosol. 3-hydroxyacyl-CoA dehydratase (3-hydroxyoctanoyl-CoA) (EC 4.2.1.74), encoded by BM296_RS04590 or BM296_RS10655.
- FAD + Octanoyl-CoA (n-C8:0CoA) <-> FADH2 + Trans-Oct-2-enoyl-CoA in the cytosol. Acyl-CoA dehydrogenase (octanoyl-CoA) (EC 1.3.99.3), encoded by BM296_RS17015.
- Acetyl-CoA + Octanoyl-CoA (n-C8:0CoA) <-> 3-Oxodecanoyl-CoA + CoA in the cytosol. Acetyl-CoA C-acyltransferase (octanoyl-CoA) (r) (EC 2.3.1.9), encoded by BM296_RS12120.
- 3-Oxodecanoyl-CoA + H+ + NADH <-> (S)-3-Hydroxydecanoyl-CoA + NAD+ in the cytosol. 3-hydroxyacyl-CoA dehydrogenase (3-oxodecanoyl-CoA) (EC 1.1.1.35), encoded by BM296_RS11435 or BM296_RS12115.
- (S)-3-Hydroxydecanoyl-CoA <-> Trans-Dec-2-enoyl-CoA + H2O in the cytosol. 3-hydroxyacyl-CoA dehydratase (3-hydroxydecanoyl-CoA) (EC 4.2.1.74), encoded by BM296_RS04590 or BM296_RS10655.
- Decanoyl-CoA (n-C10:0CoA) + FAD <-> Trans-Dec-2-enoyl-CoA + FADH2 in the cytosol. Acyl-CoA dehydrogenase (decanoyl-CoA) (EC 1.3.99.3), encoded by BM296_RS17015.
- Acetyl-CoA + Dodecanoyl-CoA (n-C12:0CoA) <-> 3-Oxotetradecanoyl-CoA + CoA in the cytosol. Acetyl-CoA C-acyltransferase (dodecanoyl-CoA) (r) (EC 2.3.1.9), encoded by BM296_RS12120.
- 3-Oxotetradecanoyl-CoA + H+ + NADH <-> (S)-3-Hydroxytetradecanoyl-CoA + NAD+ in the cytosol. 3-hydroxyacyl-CoA dehydrogenase (3-oxotetradecanoyl-CoA) (EC 1.1.1.35), encoded by BM296_RS11435 or BM296_RS12115.
- (S)-3-Hydroxytetradecanoyl-CoA <-> H2O + Trans-Tetradec-2-enoyl-CoA in the cytosol. 3-hydroxyacyl-CoA dehydratase (3-hydroxytetradecanoyl-CoA) (EC 4.2.1.74), encoded by BM296_RS04590 or BM296_RS10655.
- FAD + Tetradecanoyl-CoA (n-C14:0CoA) <-> FADH2 + Trans-Tetradec-2-enoyl-CoA in the cytosol. Acyl-CoA dehydrogenase (tetradecanoyl-CoA) (EC 1.3.99.3), encoded by BM296_RS17015.
- Tetradecenoyl-CoA (n-C14:1CoA) <-> Trans-Tetradec-2-enoyl-CoA in the cytosol. 3-cis-2-trans-enoyl-CoA isomerase (EC 5.3.3.8), encoded by BM296_RS04590 or BM296_RS10655.
- Acetyl-CoA + Tetradecanoyl-CoA (n-C14:0CoA) <-> 3-Oxohexadecanoyl-CoA + CoA in the cytosol. Acetyl-CoA C-acyltransferase (tetradecanoyl-CoA) (r) (EC 2.3.1.9), encoded by BM296_RS12120.
- 3-Oxohexadecanoyl-CoA + H+ + NADH <-> (S)-3-Hydroxyhexadecanoyl-CoA + NAD+ in the cytosol. 3-hydroxyacyl-CoA dehydrogenase (3-oxohexadecanoyl-CoA) (EC 1.1.1.35), encoded by BM296_RS11435 or BM296_RS12115.
- (S)-3-Hydroxyhexadecanoyl-CoA <-> H2O + Trans-Hexadec-2-enoyl-CoA in the cytosol. 3-hydroxyacyl-CoA dehydratase (3-hydroxyhexadecanoyl-CoA) (EC 4.2.1.74), encoded by BM296_RS04590 or BM296_RS10655.
- FAD + Palmitoyl-CoA (n-C16:0CoA) <-> FADH2 + Trans-Hexadec-2-enoyl-CoA in the cytosol. Acyl-CoA dehydrogenase (hexadecanoyl-CoA) (EC 1.3.99.3), encoded by BM296_RS17015.
- Hexadecenoyl-CoA (n-C16:1CoA) <-> Trans-Hexadec-2-enoyl-CoA in the cytosol. 3-cis-2-trans-enoyl-CoA isomerase (EC 5.3.3.8), encoded by BM296_RS04590 or BM296_RS10655.
- 3-Oxooctadecanoyl-CoA + CoA <-> Acetyl-CoA + Palmitoyl-CoA (n-C16:0CoA) in the cytosol. Acetyl-CoA acyltransferase (hexadecanoyl-CoA), (r), no gene assigned.
- Acetyl-CoA + ATP + Bicarbonate -> ADP + H+ + Malonyl-CoA + Phosphate in the cytosol. Acetyl-CoA carboxylase (EC 6.4.1.2), encoded by (BM296_RS04960 and BM296_RS04970) or (BM296_RS10280 and accB and accC and accD).
- Acyl carrier protein + Malonyl-CoA <-> CoA + Malonyl-[acyl-carrier protein] in the cytosol. Malonyl-CoA-ACP transacylase (EC 2.3.1.86), encoded by fabD or (BM296_RS02785 and fabD).
- Acetyl-ACP + H+ + Malonyl-[acyl-carrier protein] -> Acyl carrier protein + Acetoacetyl-ACP + CO2 in the cytosol. Beta-ketoacyl-ACP synthase (EC 2.3.1.86), encoded by BM296_RS03155 or fabF or BM296_RS02120 or (fabF and BM296_RS06920).
- Acyl carrier protein + Acetyl-CoA <-> Acetyl-ACP + CoA in the cytosol. Acetyl-CoA ACP transacylase (EC 2.3.1.86), encoded by BM296_RS03155 or fabF or BM296_RS02120 or BM296_RS06920 or BM296_RS18070 or (BM296_RS02785 and BM296_RS18070).
- Acetyl-CoA + H+ + Malonyl-[acyl-carrier protein] -> Acetoacetyl-ACP + CO2 + CoA in the cytosol. Beta-ketoacyl-ACP synthase (2) (EC 2.3.1.180), encoded by BM296_RS03155 or fabF or BM296_RS18070 or (fabF and BM296_RS06920).
- Dodecanoyl-ACP (n-C12:0ACP) + 2 H+ + Malonyl-[acyl-carrier protein] + NADPH -> (R)-3-Hydroxytetradecanoyl-[acyl-carrier protein] + Acyl carrier protein + CO2 + NADP+ in the cytosol. 3-hydroxy-myristoyl-ACP synthesis, encoded by (fabF and WP_091900822.1) or (fabF and WP_091900592.1 and BM296_RS06920) or (fabF and BM296_RS06920 and BM296_RS13640) or (fabF and BM296_RS06920 and fabG).
- H+ + Malonyl-[acyl-carrier protein] -> Acetyl-ACP + CO2 in the cytosol. Malonyl-ACP decarboxylase (EC 4.1.1.87), encoded by BM296_RS03155 or fabF.
- Dodecanoyl-CoA (n-C12:0CoA) + FAD -> Trans-Dodec-2-enoyl-CoA + FADH2 in the cytosol. Acyl-CoA dehydrogenase (dodecanoyl-CoA) (EC 1.3.99.3), encoded by BM296_RS17015.
- (S)-3-Hydroxydodecanoyl-CoA <-> Trans-Dodec-2-enoyl-CoA + H2O in the cytosol. 3-hydroxyacyl-CoA dehydratase (3-hydroxydodecanoyl-CoA) (EC 4.2.1.74), encoded by BM296_RS04590 or BM296_RS10655.
- FAD + Stearoyl-CoA (n-C18:0CoA) <-> FADH2 + Trans-Octadec-2-enoyl-CoA in the cytosol. Acyl-CoA dehydrogenase (octadecanoyl-CoA), encoded by BM296_RS17015.
- Octadecenoyl-CoA (n-C18:1CoA) <-> Trans-Octadec-2-enoyl-CoA in the cytosol. 3-cis-2-trans-enoyl-CoA isomerase (EC 5.3.3.8), encoded by BM296_RS04590 or BM296_RS10655.
- (S)-3-Hydroxyoctadecanoyl-CoA <-> H2O + Trans-Octadec-2-enoyl-CoA in the cytosol. 3-hydroxyacyl-CoA dehydratase (3-hydroxyoctadecanoyl-CoA) (EC 4.2.1.134), encoded by BM296_RS04590 or BM296_RS10655.
- 3-Oxododecanoyl-CoA + H+ + NADH <-> (S)-3-Hydroxydodecanoyl-CoA + NAD+ in the cytosol. 3-hydroxyacyl-CoA dehydrogenase (3-oxododecanoyl-CoA) (EC 1.1.1.35), encoded by BM296_RS11435 or BM296_RS12115.
- 3-Oxooctadecanoyl-CoA + H+ + NADH <-> (S)-3-Hydroxyoctadecanoyl-CoA + NAD+ in the cytosol. 3-hydroxyacyl-CoA dehydrogenase (3-oxooctadecanoyl-CoA), peroxisomal (EC 1.1.1.35), encoded by BM296_RS11435.

Subsystem: Membrane Lipid Metabolism